Organism: Kalanchoe marnieriana
Source: PlantRegMap
Method: promoter scan with the factor's binding motif, no further support

Genes with the motif in their promoter (961):
Kalax.0001s0087, Kalax.0001s0094, Kalax.0001s0114, Kalax.0001s0119, Kalax.0001s0180, Kalax.0001s0207, Kalax.0002s0052, Kalax.0002s0220, Kalax.0002s0246, Kalax.0003s0026, Kalax.0003s0114, Kalax.0003s0171, Kalax.0003s0187, Kalax.0003s0259, Kalax.0004s0014, Kalax.0004s0048, Kalax.0004s0059, Kalax.0004s0133, Kalax.0004s0202, Kalax.0004s0249, Kalax.0004s0250, Kalax.0004s0253, Kalax.0004s0259, Kalax.0004s0266, Kalax.0004s0280,
Kalax.0004s0286, Kalax.0004s0287, Kalax.0004s0314, Kalax.0005s0032, Kalax.0005s0171, Kalax.0005s0191, Kalax.0005s0258, Kalax.0005s0298, Kalax.0006s0003, Kalax.0006s0070, Kalax.0006s0166, Kalax.0006s0167, Kalax.0006s0179, Kalax.0006s0183, Kalax.0007s0008, Kalax.0007s0158, Kalax.0008s0008, Kalax.0008s0053, Kalax.0008s0062, Kalax.0008s0102, Kalax.0008s0127, Kalax.0008s0149, Kalax.0008s0209, Kalax.0009s0058, Kalax.0009s0072,
Kalax.0009s0110, Kalax.0009s0113, Kalax.0009s0128, Kalax.0009s0181, Kalax.0009s0186, Kalax.0009s0191, Kalax.0009s0218, Kalax.0009s0241, Kalax.0010s0063, Kalax.0010s0091, Kalax.0010s0106, Kalax.0010s0122, Kalax.0010s0123, Kalax.0010s0198, Kalax.0010s0257, Kalax.0010s0281, Kalax.0011s0099, Kalax.0011s0121, Kalax.0011s0185, Kalax.0012s0036, Kalax.0012s0126, Kalax.0012s0134, Kalax.0012s0184, Kalax.0013s0003, Kalax.0013s0038,
Kalax.0013s0112, Kalax.0013s0228, Kalax.0014s0037, Kalax.0014s0127, Kalax.0014s0130, Kalax.0014s0150, Kalax.0014s0160, Kalax.0015s0043, Kalax.0016s0011, Kalax.0016s0090, Kalax.0016s0109, Kalax.0016s0145, Kalax.0016s0154, Kalax.0016s0164, Kalax.0016s0178, Kalax.0016s0221, Kalax.0017s0025, Kalax.0017s0045, Kalax.0017s0068, Kalax.0017s0077, Kalax.0017s0120, Kalax.0017s0198, Kalax.0017s0208, Kalax.0018s0022, Kalax.0018s0095,
Kalax.0018s0099, Kalax.0018s0112, Kalax.0018s0132, Kalax.0018s0168, Kalax.0019s0047, Kalax.0019s0117, Kalax.0019s0167, Kalax.0020s0010, Kalax.0020s0205, Kalax.0021s0084, Kalax.0021s0085, Kalax.0021s0109, Kalax.0021s0143, Kalax.0022s0118, Kalax.0022s0180, Kalax.0023s0042, Kalax.0023s0045, Kalax.0023s0069, Kalax.0024s0062, Kalax.0024s0067, Kalax.0024s0091, Kalax.0025s0080, Kalax.0025s0081, Kalax.0025s0121, Kalax.0026s0041,
Kalax.0026s0058, Kalax.0026s0162, Kalax.0027s0025, Kalax.0028s0075, Kalax.0028s0076, Kalax.0028s0123, Kalax.0028s0170, Kalax.0028s0202, Kalax.0029s0040, Kalax.0030s0137, Kalax.0032s0018, Kalax.0032s0023, Kalax.0032s0111, Kalax.0033s0030, Kalax.0034s0004, Kalax.0034s0012, Kalax.0035s0054, Kalax.0035s0065, Kalax.0035s0116, Kalax.0036s0010, Kalax.0036s0029, Kalax.0036s0078, Kalax.0036s0102, Kalax.0036s0139, Kalax.0036s0152,
Kalax.0037s0069, Kalax.0038s0079, Kalax.0038s0107, Kalax.0038s0164, Kalax.0039s0040, Kalax.0039s0105, Kalax.0039s0114, Kalax.0039s0115, Kalax.0039s0116, Kalax.0039s0165, Kalax.0039s0166, Kalax.0041s0005, Kalax.0041s0010, Kalax.0041s0071, Kalax.0041s0072, Kalax.0042s0044, Kalax.0043s0021, Kalax.0043s0050, Kalax.0043s0057, Kalax.0044s0028, Kalax.0044s0038, Kalax.0045s0023, Kalax.0045s0121, Kalax.0046s0020, Kalax.0046s0037,
Kalax.0046s0038, Kalax.0046s0050, Kalax.0046s0060, Kalax.0046s0070, Kalax.0046s0093, Kalax.0046s0101, Kalax.0047s0072, Kalax.0047s0085, Kalax.0048s0111, Kalax.0049s0011, Kalax.0049s0022, Kalax.0049s0101, Kalax.0049s0126, Kalax.0050s0001, Kalax.0050s0039, Kalax.0050s0062, Kalax.0050s0104, Kalax.0052s0061, Kalax.0052s0102, Kalax.0052s0108, Kalax.0053s0030, Kalax.0053s0064, Kalax.0054s0029, Kalax.0054s0049, Kalax.0054s0051,
Kalax.0054s0066, Kalax.0054s0111, Kalax.0055s0020, Kalax.0055s0021, Kalax.0055s0032, Kalax.0055s0062, Kalax.0055s0090, Kalax.0055s0091, Kalax.0055s0131, Kalax.0056s0036, Kalax.0056s0090, Kalax.0056s0112, Kalax.0057s0053, Kalax.0058s0096, Kalax.0060s0113, Kalax.0061s0015, Kalax.0061s0024, Kalax.0061s0081, Kalax.0061s0112, Kalax.0062s0039, Kalax.0062s0078, Kalax.0063s0025, Kalax.0063s0041, Kalax.0063s0042, Kalax.0063s0090,
Kalax.0063s0097, Kalax.0064s0024, Kalax.0064s0086, Kalax.0065s0013, Kalax.0065s0021, Kalax.0065s0029, Kalax.0065s0046, Kalax.0067s0011, Kalax.0067s0018, Kalax.0067s0080, Kalax.0067s0093, Kalax.0067s0120, Kalax.0067s0128, Kalax.0068s0068, Kalax.0069s0023, Kalax.0069s0088, Kalax.0070s0032, Kalax.0072s0005, Kalax.0072s0018, Kalax.0072s0083, Kalax.0073s0005, Kalax.0073s0057, Kalax.0075s0022, Kalax.0077s0029, Kalax.0077s0037,
Kalax.0077s0092, Kalax.0078s0001, Kalax.0078s0034, Kalax.0078s0092, Kalax.0079s0019, Kalax.0079s0042, Kalax.0080s0013, Kalax.0082s0039, Kalax.0082s0049, Kalax.0084s0037, Kalax.0084s0051, Kalax.0084s0070, Kalax.0086s0059, Kalax.0089s0033, Kalax.0089s0068, Kalax.0089s0079, Kalax.0089s0080, Kalax.0091s0029, Kalax.0091s0078, Kalax.0091s0089, Kalax.0091s0090, Kalax.0092s0001, Kalax.0092s0043, Kalax.0092s0064, Kalax.0093s0008,
Kalax.0093s0025, Kalax.0093s0033, Kalax.0094s0023, Kalax.0095s0012, Kalax.0095s0052, Kalax.0095s0060, Kalax.0096s0030, Kalax.0097s0004, Kalax.0099s0049, Kalax.0099s0051, Kalax.0101s0003, Kalax.0101s0016, Kalax.0101s0065, Kalax.0102s0019, Kalax.0103s0010, Kalax.0103s0011, Kalax.0104s0004, Kalax.0105s0028, Kalax.0106s0034, Kalax.0107s0011, Kalax.0108s0018, Kalax.0108s0026, Kalax.0108s0051, Kalax.0109s0029, Kalax.0109s0030,
Kalax.0109s0069, Kalax.0109s0108, Kalax.0109s0109, Kalax.0110s0018, Kalax.0110s0021, Kalax.0110s0080, Kalax.0110s0088, Kalax.0111s0037, Kalax.0112s0072, Kalax.0114s0055, Kalax.0114s0076, Kalax.0115s0094, Kalax.0116s0052, Kalax.0116s0055, Kalax.0117s0055, Kalax.0121s0004, Kalax.0121s0006, Kalax.0121s0045, Kalax.0124s0020, Kalax.0124s0046, Kalax.0125s0004, Kalax.0126s0052, Kalax.0126s0066, Kalax.0127s0013, Kalax.0127s0047,
Kalax.0128s0009, Kalax.0128s0058, Kalax.0128s0064, Kalax.0128s0068, Kalax.0128s0072, Kalax.0128s0078, Kalax.0129s0034, Kalax.0129s0037, Kalax.0129s0048, Kalax.0130s0090, Kalax.0132s0053, Kalax.0132s0077, Kalax.0133s0068, Kalax.0134s0026, Kalax.0134s0040, Kalax.0135s0006, Kalax.0135s0055, Kalax.0135s0058, Kalax.0136s0103, Kalax.0136s0104, Kalax.0137s0082, Kalax.0137s0083, Kalax.0138s0001, Kalax.0139s0039, Kalax.0139s0070,
Kalax.0140s0033, Kalax.0140s0058, Kalax.0140s0059, Kalax.0141s0012, Kalax.0141s0013, Kalax.0141s0024, Kalax.0142s0001, Kalax.0143s0044, Kalax.0144s0059, Kalax.0146s0023, Kalax.0147s0003, Kalax.0147s0027, Kalax.0147s0049, Kalax.0150s0077, Kalax.0152s0096, Kalax.0154s0016, Kalax.0154s0049, Kalax.0154s0055, Kalax.0155s0002, Kalax.0155s0039, Kalax.0156s0055, Kalax.0157s0039, Kalax.0158s0041, Kalax.0158s0042, Kalax.0159s0026,
Kalax.0159s0045, Kalax.0161s0004, Kalax.0161s0043, Kalax.0162s0029, Kalax.0162s0050, Kalax.0162s0069, Kalax.0162s0092, Kalax.0163s0039, Kalax.0164s0071, Kalax.0164s0075, Kalax.0164s0093, Kalax.0168s0011, Kalax.0168s0068, Kalax.0169s0031, Kalax.0169s0040, Kalax.0169s0044, Kalax.0170s0038, Kalax.0171s0050, Kalax.0174s0015, Kalax.0176s0012, Kalax.0176s0023, Kalax.0176s0024, Kalax.0177s0076, Kalax.0177s0082, Kalax.0177s0083,
Kalax.0178s0070, Kalax.0178s0090, Kalax.0179s0017, Kalax.0179s0079, Kalax.0180s0030, Kalax.0180s0050, Kalax.0181s0047, Kalax.0181s0079, Kalax.0182s0007, Kalax.0182s0081, Kalax.0185s0033, Kalax.0185s0050, Kalax.0186s0005, Kalax.0186s0012, Kalax.0186s0038, Kalax.0186s0067, Kalax.0187s0025, Kalax.0187s0047, Kalax.0187s0069, Kalax.0189s0023, Kalax.0190s0004, Kalax.0193s0042, Kalax.0195s0022, Kalax.0200s0026, Kalax.0201s0034,
Kalax.0201s0040, Kalax.0202s0028, Kalax.0203s0051, Kalax.0204s0010, Kalax.0204s0038, Kalax.0204s0055, Kalax.0204s0056, Kalax.0205s0003, Kalax.0205s0071, Kalax.0205s0073, Kalax.0205s0075, Kalax.0206s0010, Kalax.0206s0047, Kalax.0206s0049, Kalax.0207s0025, Kalax.0208s0021, Kalax.0208s0029, Kalax.0211s0003, Kalax.0213s0028, Kalax.0213s0029, Kalax.0214s0036, Kalax.0215s0060, Kalax.0216s0019, Kalax.0217s0022, Kalax.0217s0023,
Kalax.0217s0049, Kalax.0217s0073, Kalax.0218s0024, Kalax.0218s0028, Kalax.0219s0042, Kalax.0220s0028, Kalax.0222s0042, Kalax.0224s0035, Kalax.0225s0004, Kalax.0225s0020, Kalax.0225s0063, Kalax.0228s0016, Kalax.0229s0018, Kalax.0229s0027, Kalax.0232s0005, Kalax.0232s0040, Kalax.0232s0051, Kalax.0233s0004, Kalax.0233s0042, Kalax.0234s0029, Kalax.0235s0011, Kalax.0235s0043, Kalax.0236s0020, Kalax.0236s0023, Kalax.0238s0044,
Kalax.0238s0058, Kalax.0238s0065, Kalax.0238s0066, Kalax.0238s0072, Kalax.0243s0044, Kalax.0244s0009, Kalax.0246s0003, Kalax.0247s0018, Kalax.0247s0029, Kalax.0247s0045, Kalax.0250s0051, Kalax.0252s0006, Kalax.0252s0037, Kalax.0252s0043, Kalax.0253s0056, Kalax.0254s0016, Kalax.0256s0009, Kalax.0256s0041, Kalax.0256s0044, Kalax.0256s0045, Kalax.0258s0016, Kalax.0258s0075, Kalax.0259s0004, Kalax.0259s0034, Kalax.0262s0015,
Kalax.0262s0029, Kalax.0262s0033, Kalax.0263s0043, Kalax.0263s0057, Kalax.0263s0058, Kalax.0263s0066, Kalax.0264s0003, Kalax.0265s0003, Kalax.0265s0032, Kalax.0267s0060, Kalax.0268s0009, Kalax.0269s0043, Kalax.0274s0006, Kalax.0275s0020, Kalax.0275s0049, Kalax.0275s0050, Kalax.0276s0002, Kalax.0276s0003, Kalax.0277s0020, Kalax.0278s0029, Kalax.0278s0030, Kalax.0278s0035, Kalax.0278s0036, Kalax.0278s0044, Kalax.0279s0045,
Kalax.0279s0051, Kalax.0280s0024, Kalax.0280s0038, Kalax.0281s0034, Kalax.0282s0019, Kalax.0282s0025, Kalax.0282s0032, Kalax.0283s0012, Kalax.0283s0028, Kalax.0284s0011, Kalax.0284s0016, Kalax.0284s0047, Kalax.0284s0052, Kalax.0287s0046, Kalax.0291s0005, Kalax.0292s0009, Kalax.0292s0024, Kalax.0293s0034, Kalax.0293s0035, Kalax.0294s0006, Kalax.0300s0014, Kalax.0300s0033, Kalax.0302s0016, Kalax.0302s0033, Kalax.0309s0014,
Kalax.0310s0018, Kalax.0311s0023, Kalax.0311s0025, Kalax.0311s0047, Kalax.0311s0048, Kalax.0313s0029, Kalax.0317s0019, Kalax.0318s0016, Kalax.0319s0010, Kalax.0321s0008, Kalax.0322s0010, Kalax.0322s0011, Kalax.0325s0018, Kalax.0325s0027, Kalax.0326s0005, Kalax.0326s0014, Kalax.0329s0010, Kalax.0329s0022, Kalax.0329s0023, Kalax.0329s0038, Kalax.0330s0026, Kalax.0330s0027, Kalax.0330s0041, Kalax.0331s0003, Kalax.0333s0047,
Kalax.0336s0053, Kalax.0337s0001, Kalax.0337s0022, Kalax.0337s0034, Kalax.0342s0036, Kalax.0343s0005, Kalax.0343s0009, Kalax.0345s0021, Kalax.0345s0047, Kalax.0348s0021, Kalax.0348s0024, Kalax.0350s0005, Kalax.0350s0006, Kalax.0356s0040, Kalax.0363s0049, Kalax.0364s0002, Kalax.0366s0022, Kalax.0366s0035, Kalax.0368s0028, Kalax.0369s0010, Kalax.0369s0033, Kalax.0370s0033, Kalax.0370s0034, Kalax.0371s0024, Kalax.0371s0025,
Kalax.0372s0036, Kalax.0373s0020, Kalax.0375s0016, Kalax.0379s0033, Kalax.0384s0017, Kalax.0385s0028, Kalax.0385s0030, Kalax.0386s0009, Kalax.0387s0024, Kalax.0387s0036, Kalax.0387s0040, Kalax.0387s0046, Kalax.0387s0049, Kalax.0387s0055, Kalax.0388s0032, Kalax.0389s0023, Kalax.0391s0003, Kalax.0393s0034, Kalax.0394s0023, Kalax.0396s0037, Kalax.0396s0039, Kalax.0396s0046, Kalax.0397s0018, Kalax.0399s0012, Kalax.0400s0008,
Kalax.0401s0004, Kalax.0402s0036, Kalax.0405s0008, Kalax.0412s0003, Kalax.0413s0015, Kalax.0414s0036, Kalax.0415s0015, Kalax.0417s0005, Kalax.0418s0017, Kalax.0418s0034, Kalax.0420s0036, Kalax.0421s0024, Kalax.0422s0005, Kalax.0423s0030, Kalax.0424s0023, Kalax.0430s0019, Kalax.0431s0007, Kalax.0432s0001, Kalax.0434s0017, Kalax.0434s0038, Kalax.0435s0022, Kalax.0439s0003, Kalax.0439s0009, Kalax.0439s0013, Kalax.0439s0050,
Kalax.0441s0027, Kalax.0441s0031, Kalax.0441s0052, Kalax.0442s0030, Kalax.0442s0043, Kalax.0444s0005, Kalax.0445s0039, Kalax.0446s0005, Kalax.0450s0034, Kalax.0451s0019, Kalax.0451s0062, Kalax.0459s0021, Kalax.0459s0022, Kalax.0461s0018, Kalax.0463s0002, Kalax.0464s0004, Kalax.0467s0003, Kalax.0469s0021, Kalax.0471s0013, Kalax.0471s0020, Kalax.0473s0037, Kalax.0476s0001, Kalax.0476s0014, Kalax.0477s0024, Kalax.0478s0013,
Kalax.0478s0027, Kalax.0478s0032, Kalax.0479s0001, Kalax.0479s0016, Kalax.0481s0031, Kalax.0483s0017, Kalax.0484s0002, Kalax.0485s0002, Kalax.0485s0042, Kalax.0489s0023, Kalax.0490s0014, Kalax.0493s0009, Kalax.0497s0005, Kalax.0499s0005, Kalax.0501s0001, Kalax.0501s0019, Kalax.0503s0008, Kalax.0503s0022, Kalax.0512s0015, Kalax.0515s0016, Kalax.0516s0023, Kalax.0525s0017, Kalax.0527s0017, Kalax.0532s0003, Kalax.0534s0022,
Kalax.0535s0008, Kalax.0536s0021, Kalax.0538s0006, Kalax.0540s0008, Kalax.0543s0034, Kalax.0549s0021, Kalax.0549s0038, Kalax.0550s0029, Kalax.0553s0013, Kalax.0555s0030, Kalax.0556s0002, Kalax.0558s0004, Kalax.0558s0012, Kalax.0561s0004, Kalax.0561s0009, Kalax.0565s0014, Kalax.0565s0031, Kalax.0566s0013, Kalax.0568s0035, Kalax.0569s0020, Kalax.0573s0010, Kalax.0577s0019, Kalax.0578s0005, Kalax.0587s0003, Kalax.0593s0022,
Kalax.0596s0017, Kalax.0601s0014, Kalax.0603s0010, Kalax.0605s0021, Kalax.0605s0032, Kalax.0612s0014, Kalax.0613s0019, Kalax.0614s0026, Kalax.0614s0029, Kalax.0616s0012, Kalax.0625s0002, Kalax.0628s0016, Kalax.0630s0006, Kalax.0632s0019, Kalax.0636s0007, Kalax.0641s0010, Kalax.0643s0028, Kalax.0645s0002, Kalax.0646s0005, Kalax.0648s0001, Kalax.0654s0012, Kalax.0655s0018, Kalax.0658s0001, Kalax.0660s0021, Kalax.0660s0022,
Kalax.0660s0026, Kalax.0661s0005, Kalax.0661s0006, Kalax.0664s0012, Kalax.0669s0024, Kalax.0670s0013, Kalax.0672s0026, Kalax.0674s0024, Kalax.0674s0025, Kalax.0676s0012, Kalax.0677s0003, Kalax.0679s0017, Kalax.0683s0006, Kalax.0685s0001, Kalax.0688s0014, Kalax.0693s0004, Kalax.0693s0005, Kalax.0698s0010, Kalax.0700s0006, Kalax.0701s0013, Kalax.0701s0018, Kalax.0704s0003, Kalax.0707s0001, Kalax.0707s0002, Kalax.0708s0002,
Kalax.0710s0022, Kalax.0711s0027, Kalax.0713s0024, Kalax.0714s0006, Kalax.0718s0002, Kalax.0720s0018, Kalax.0722s0019, Kalax.0724s0023, Kalax.0726s0012, Kalax.0740s0009, Kalax.0745s0004, Kalax.0745s0020, Kalax.0747s0003, Kalax.0752s0001, Kalax.0752s0019, Kalax.0753s0002, Kalax.0754s0016, Kalax.0756s0002, Kalax.0757s0016, Kalax.0758s0016, Kalax.0758s0019, Kalax.0764s0019, Kalax.0766s0005, Kalax.0768s0001, Kalax.0771s0009,
Kalax.0771s0010, Kalax.0773s0008, Kalax.0773s0014, Kalax.0776s0013, Kalax.0777s0005, Kalax.0779s0005, Kalax.0781s0009, Kalax.0782s0006, Kalax.0785s0014, Kalax.0785s0015, Kalax.0785s0017, Kalax.0786s0005, Kalax.0789s0011, Kalax.0792s0006, Kalax.0793s0003, Kalax.0793s0004, Kalax.0793s0010, Kalax.0793s0014, Kalax.0795s0005, Kalax.0799s0009, Kalax.0801s0015, Kalax.0802s0010, Kalax.0808s0012, Kalax.0811s0005, Kalax.0814s0010,
Kalax.0822s0003, Kalax.0825s0003, Kalax.0828s0013, Kalax.0831s0007, Kalax.0835s0015, Kalax.0835s0016, Kalax.0841s0007, Kalax.0842s0002, Kalax.0845s0009, Kalax.0846s0007, Kalax.0847s0004, Kalax.0859s0009, Kalax.0859s0010, Kalax.0860s0012, Kalax.0862s0002, Kalax.0868s0012, Kalax.0868s0013, Kalax.0870s0006, Kalax.0872s0015, Kalax.0873s0023, Kalax.0882s0003, Kalax.0894s0005, Kalax.0898s0008, Kalax.0903s0013, Kalax.0905s0010,
Kalax.0905s0016, Kalax.0906s0007, Kalax.0908s0007, Kalax.0911s0006, Kalax.0919s0002, Kalax.0920s0005, Kalax.0921s0012, Kalax.0922s0007, Kalax.0922s0011, Kalax.0927s0006, Kalax.0928s0009, Kalax.0934s0004, Kalax.0938s0012, Kalax.0940s0009, Kalax.0943s0017, Kalax.0952s0003, Kalax.0959s0004, Kalax.0978s0005, Kalax.0978s0006, Kalax.0979s0009, Kalax.0982s0012, Kalax.0983s0004, Kalax.0987s0008, Kalax.0994s0013, Kalax.0997s0009,
Kalax.0998s0002, Kalax.0999s0001, Kalax.1000s0007, Kalax.1008s0012, Kalax.1020s0009, Kalax.1022s0006, Kalax.1031s0018, Kalax.1046s0007, Kalax.1063s0011, Kalax.1069s0011, Kalax.1086s0007, Kalax.1116s0010, Kalax.1116s0011, Kalax.1126s0001, Kalax.1127s0011, Kalax.1130s0005, Kalax.1134s0005, Kalax.1135s0001, Kalax.1135s0003, Kalax.1136s0005, Kalax.1139s0001, Kalax.1143s0003, Kalax.1147s0007, Kalax.1161s0011, Kalax.1165s0007,
Kalax.1172s0002, Kalax.1176s0008, Kalax.1186s0002, Kalax.1188s0006, Kalax.1193s0009, Kalax.1198s0001, Kalax.1206s0004, Kalax.1213s0005, Kalax.1215s0002, Kalax.1222s0004, Kalax.1235s0003, Kalax.1235s0006, Kalax.1239s0006, Kalax.1250s0006, Kalax.1251s0007, Kalax.1253s0001, Kalax.1255s0004, Kalax.1263s0005, Kalax.1265s0001, Kalax.1266s0003, Kalax.1270s0009, Kalax.1272s0005, Kalax.1284s0006, Kalax.1286s0009, Kalax.1296s0001,
Kalax.1296s0002, Kalax.1316s0002, Kalax.1345s0005, Kalax.1359s0002, Kalax.1368s0002, Kalax.1373s0003, Kalax.1373s0004, Kalax.1403s0003, Kalax.1424s0002, Kalax.1432s0006, Kalax.1440s0003, Kalax.1458s0002, Kalax.1489s0003, Kalax.1491s0001, Kalax.1507s0005, Kalax.1513s0001, Kalax.1544s0002, Kalax.1549s0001, Kalax.1575s0004, Kalax.1575s0005, Kalax.1641s0002, Kalax.1673s0002, Kalax.1684s0002, Kalax.1719s0001, Kalax.1770s0001,
Kalax.1821s0001, Kalax.1845s0001, Kalax.1850s0002, Kalax.1871s0001, Kalax.1924s0003, Kalax.2002s0001, Kalax.2155s0001, Kalax.2266s0001, Kalax.2359s0001, Kalax.2765s0001, Kalax.2853s0001

Regulon: Kalax.0113s0007 targets
